Hydrogen sulfide biosynthesis in Erwinia tracheiphila

Class: Sulfur metabolism. Proteins placed by automatic annotation (unreviewed entries).

Sub-pathway: sulfite from sulfate
Step 1 of 3: sulfate adenylyltransferase (EC 2.7.7.4). Genes: cysN (SY86_07935, A0A0M2KDE9), cysD (SY86_07940, A0A0M2KDS5)
  sulfate + ATP + H(+) = adenosine 5'-phosphosulfate + diphosphate [RHEA:18133]
Step 2 of 3: adenylyl-sulfate kinase (EC 2.7.1.25). Genes: cysC (SY86_07930, A0A0M2KEG0)
  adenosine 5'-phosphosulfate + ATP = 3'-phosphoadenylyl sulfate + ADP + H(+) [RHEA:24152]
Step 3 of 3: phosphoadenylyl-sulfate reductase (thioredoxin) (EC 1.8.4.8). Genes: cysH (SY86_07960, A0A0M2KEG6)
  [thioredoxin]-disulfide + sulfite + adenosine 3',5'-bisphosphate + 2 H(+) = [thioredoxin]-dithiol + 3'-phosphoadenylyl sulfate [RHEA:11724]

Sub-pathway: hydrogen sulfide from sulfite (NADPH route)
Step 1 of 1: assimilatory sulfite reductase (NADPH) (EC 1.8.1.2). Genes: cysI (SY86_07965, A0A0M2KDF4), cysJ (SY86_07970, A0A0M2KDT2)
  hydrogen sulfide + 3 NADP(+) + 3 H2O = sulfite + 3 NADPH + 4 H(+) [RHEA:13801]
